GMP biosynthesis in Pocillopora damicornis

Class: Purine metabolism. Proteins placed by automatic annotation (unreviewed entries).

Other members. Genes: pdam_00003398 (A0A3M6TA54)
